A KEGG organism pathway
Organism: Pollutimonas thiosulfatoxidans (Prokaryotes > Bacteria > Betaproteobacteria > Pollutimonas)
The steps and any description are KEGG's general ones. This genome's genes are matched to them by orthology.
Only part of this genome's gene assignments is listed here.

## Genes
- CKA81_07300: heat-shock protein Hsp20 [K13993]
- CKA81_07305: heat-shock protein [K13993]

Name of this pathway: Protein processing in endoplasmic reticulum - Pollutimonas thiosulfatoxidans
KEGG pathway pus04141
Class: Genetic Information Processing > Folding, sorting and degradation

The endoplasmic reticulum (ER) is a subcellular organelle where proteins are folded with the help of lumenal chaperones. Newly synthesized peptides enter the ER via the sec61 pore and are glycosylated. Correctly folded proteins are packaged into transport vesicles that shuttle them to the Golgi complex. Misfolded proteins are retained within the ER lumen in complex with molecular chaperones. Proteins that are terminally misfolded bind to BiP and are directed toward degradation through the proteasome in a process called ER-associated degradation (ERAD). Accumulation of misfolded proteins in the ER causes ER stress and activates a signaling pathway called the unfolded protein response (UPR). In certain severe situations, however, the protective mechanisms activated by the UPR are not sufficient to restore normal ER function and cells die by apoptosis.
